Glycine, serine, alanine, and threonine metabolism in Eggerthella sp 1 3 56FAA
Subsystem of AGORA2 Eggerthella sp 1 3 56FAA, a genome-scale metabolic model of Eggerthella sp 1 3 56FAA, version 2.01. It holds 12 reactions and 13 genes.

1. L-2-amino-3-oxobutanoate decarboxylation (spontaneous) (AOBUTDs), EC 1.1.1.381
   L-2-amino-3-oxobutanoic acid + proton -> ammonioacetone + Carbon dioxide  (cytosol)

2. aspartate kinase, irreversible (ASPKi)
   L-aspartate + ATP -> 4-Phospho-L-aspartate + ADP  (cytosol)
   Genes: 665943.3.2286.peg

3. aspartate-semialdehyde dehydrogenase (ASAD), EC 1.2.1.11
   L-Aspartate 4-semialdehyde + Nicotinamide adenine dinucleotide phosphate + hydrogenphosphate <-> 4-Phospho-L-aspartate + proton + Nicotinamide adenine dinucleotide phosphate - reduced  (cytosol)
   Genes: 665943.3.2284_2.peg

4. homoserine dehydrogenase (NADH) (HSDx), EC 1.1.1.3
   L-homoserine + Nicotinamide adenine dinucleotide <-> L-Aspartate 4-semialdehyde + proton + Nicotinamide adenine dinucleotide - reduced  (cytosol)
   Genes: 665943.3.1591.peg

5. homoserine dehydrogenase (NADPH) (HSDy), EC 1.1.1.3
   L-homoserine + Nicotinamide adenine dinucleotide phosphate <-> L-Aspartate 4-semialdehyde + proton + Nicotinamide adenine dinucleotide phosphate - reduced  (cytosol)
   Genes: 665943.3.1591.peg

6. homoserine kinase (HSK), EC 2.7.1.39
   ATP + L-homoserine -> ADP + proton + O-phosphonato-L-homoserine(2-)  (cytosol)
   Genes: 665943.3.155_6.peg

7. Threonine Synthase (THRS), EC 4.2.3.1
   Water + O-phosphonato-L-homoserine(2-) -> hydrogenphosphate + L-threonine  (cytosol)
   Genes: 665943.3.1883.peg

8. Threonine Aldolase (THRAr), EC 4.1.2.5
   L-threonine <-> Acetaldehyde + Glycine  (cytosol)
   Genes: 665943.3.1202.peg

9. Glycine Hydroxymethyltransferase, Reversible (GHMT2r), EC 2.1.2.1
   L-serine + 5,6,7,8-Tetrahydrofolate <-> Glycine + Water + 5,10-Methylenetetrahydrofolate  (cytosol)
   Genes: 665943.3.686.peg

10. 3-Phospho-D-glycerateNAD+ 2-oxidoreductase (PGCDr), EC 1.1.1.95
   3-Phospho-D-glycerate + Nicotinamide adenine dinucleotide <-> 3-phosphonatooxypyruvate(3-) + proton + Nicotinamide adenine dinucleotide - reduced  (cytosol)
   Genes: 665943.3.2216.peg or 665943.3.2289.peg or 665943.3.52.peg or 665943.3.819.peg

11. Phosphoserine Transaminase (PSERT), EC 2.6.1.52
   3-phosphonatooxypyruvate(3-) + L-glutamate -> 2-Oxoglutarate + O-Phospho-L-serine  (cytosol)
   Genes: 665943.3.306_2.peg

12. Phosphoserine Phosphatase (L-Serine) (PSP_L), EC 3.1.3.3
   Water + O-Phospho-L-serine -> hydrogenphosphate + L-serine  (cytosol)
   Genes: 665943.3.379_4.peg